Path2Models BMID000000141343: Polycyclic aromatic hydrocarbon degradation
Organism: Delftia sp. (strain Cs1-4)
7 reactions and 28 genes.
The model assigns no subsystems; reactions are grouped by the KEGG pathway of their KEGG reaction, so a group may be only a fragment of its pathway. Arrows are two-way because the pipeline did not curate directions.

1. Protocatechuate:oxygen 4,5-oxidoreductase (decyclizing) (MNXR56771_i), EC 1.13.11.8
   H(+) + 4-Carboxy-2-hydroxymuconate semialdehyde ⇌ 3,4-dihydroxybenzoate + dioxygen  (intracellular)
   Genes: DelCs14_1672 or DelCs14_1673 or DelCs14_2358 or DelCs14_2359 or DelCs14_3008 or DelCs14_3009 or DelCs14_5611 or DelCs14_5612 or MetaCyc_GH2F_1696_MONOMER or MetaCyc_GH2F_1697_MONOMER or MetaCyc_GH2F_2405_MONOMER or MetaCyc_GH2F_2406_MONOMER or MetaCyc_GH2F_3060_MONOMER or MetaCyc_GH2F_3061_MONOMER or MetaCyc_GH2F_5695_MONOMER

2. 4,5-Dihydroxyphthalate carboxy-lyase (3,4-dihydroxybenzoate-forming) (MNXR7053_i), EC 4.1.1.55
   H(+) + 4,5-dihydroxyphthalate(2-) ⇌ CO(2) + 3,4-dihydroxybenzoate  (intracellular)
   Genes: DelCs14_1656 or MetaCyc_GH2F_1681_MONOMER

3. Protocatechuate:oxygen 3,4-oxidoreductase (decyclizing) (MNXR4119_i), EC 1.13.11.3
   2 H(+) + 3-carboxy-cis,cis-muconate(3-) ⇌ 3,4-dihydroxybenzoate + dioxygen  (intracellular)

4. salicylate,NADH:oxygen oxidoreductase (1-hydroxylating, decarboxylating) (MNXR7212_i), EC 1.14.13.1
   2 H(+) + NADH(2-) + salicylate + dioxygen ⇌ CO(2) + catechol + H2O + NAD(+)  (intracellular)
   Genes: DelCs14_3111 or DelCs14_3828 or DelCs14_4528 or MetaCyc_GH2F_3884_MONOMER or MetaCyc_GH2F_4864_MONOMER

5. 1-hydroxy-2-naphthoate,NADH:oxygen oxidoreductase (2-hydroxylating, decarboxylating) (MNXR16236_i), EC 1.14.13.1, 1.14.13.135
   2 H(+) + NADH(2-) + 1-hydroxy-2-naphthoate + dioxygen ⇌ CO(2) + H2O + NAD(+) + naphthalene-1,2-diol  (intracellular)
   Genes: DelCs14_3111 or DelCs14_3828 or DelCs14_4528

6. 4-Hydroxyphthalate carboxy-lyase (MNXR41871_i), EC 4.1.1.55
   H(+) + 4-Hydroxyphthalate ⇌ CO(2) + 3-hydroxybenzoate  (intracellular)
   Genes: DelCs14_1656

7. Phthalate,NADH:oxygen oxidoreductase (4,5-hydroxylating) (MNXR7513_i), EC 1.14.12.7
   H(+) + NADH(2-) + phthalate(2-) + dioxygen ⇌ cis-4,5-dihydroxycyclohexa-2,6-diene-1,2-dicarboxylate(2-) + NAD(+)  (intracellular)
   Genes: MetaCyc_GH2F_1680_MONOMER or MetaCyc_GH2F_1683_MONOMER or MetaCyc_GH2F_1686_MONOMER or MetaCyc_GH2F_5239_MONOMER or MetaCyc_GH2F_5641_MONOMER or MetaCyc_GH2F_5924_MONOMER

Genes: DelCs14_1672, DelCs14_1673, DelCs14_2358, DelCs14_2359, DelCs14_3008, DelCs14_3009, DelCs14_5611, DelCs14_5612, MetaCyc_GH2F_1696_MONOMER, MetaCyc_GH2F_1697_MONOMER, MetaCyc_GH2F_2405_MONOMER, MetaCyc_GH2F_2406_MONOMER, MetaCyc_GH2F_3060_MONOMER, MetaCyc_GH2F_3061_MONOMER, MetaCyc_GH2F_5695_MONOMER, DelCs14_3111, DelCs14_3828, DelCs14_4528, MetaCyc_GH2F_3884_MONOMER, MetaCyc_GH2F_4864_MONOMER, DelCs14_1656, MetaCyc_GH2F_1681_MONOMER, MetaCyc_GH2F_1680_MONOMER, MetaCyc_GH2F_1683_MONOMER, MetaCyc_GH2F_1686_MONOMER, MetaCyc_GH2F_5239_MONOMER, MetaCyc_GH2F_5641_MONOMER, MetaCyc_GH2F_5924_MONOMER